chlorophyll a degradation I

Organism: Corchorus capsularis
Source: CcapsularisCyc enzyme list, placed on PMN pathways by enzyme name (computationally predicted pathway/genome database)

Identifier: PWY-5098
Pathway class: Chlorophyll a Degradation
Evidence in the reference record: computational

Summary (from the reference record of this pathway):
General Information: Chlorophyll degradation, corresponding to the loss of green color, is an integral part of leaf senescence and fruit ripening [PMID 16113212, 15012204, 10767575, 12675736]. Chlorophyll degradation occurs in plastids and is divided into early steps which are common to all plants and lead to the production of a colourless, blue-fluorescing intermediate (primary fluorescent chlorophyll catabolite or pFCC) via the formation of a red chlorophyll catabolite (RCC). The final steps of chlorophyll catabolism are species-specific and involve a diversity of modifications of pFCC before the catabolites are finally stored in the vacuole in the form of NCCs [PMID 15012204, 16448336]. NCCs share a common tetrapyrrolic skeleton with an oxygenolytically opened porphyrin macrocycle, with peripheral, species-specific modification at several side chains within different NCCs. The final conversion of modified FCCs to NCCs is a non-enzymatic reaction catalyzed by the acidic vacuolar pH. Enzymatic steps: One of the first step of chlorophyll degradation is dephytylation, or removal of the phytol moiety of the compound. A substantial portion of this phytol remains esterified with fatty acids and with acetic acid, whilst the rest is photooxidatively converted into various isoprenoid compounds. This step is catalyzed by chlorophyllases which have been described in several plants species (for review see [PMID 16448336]) and acts primarily on chlorophyll a. The second enzyme of the pathway, Mg dechelatase, remains elusive. This enzyme catalyzes the release of Mg2+ from chlorophyllide a in exchange from two protons to form pheophorbide a. Since the purification of the protein has been unsuccessful and has led to the detection of a low-molecular-weight compound rather than a protein, the removal of Mg2+ from chlorophyllide a has been postulated to be performed by a 'Mg-dechelating substance', or MCS. It is uncertain whether MCS represents an active cofactor of Mg-dechelatase. The structure of either Mg-dechelatase or MCS remains to be determined [PMID 16448336]. The next two steps are decisive in the loss of green colour. The ring-opening of, and production of the first identifiable colourless product pFCC from pheophorbide a requires two proteins from gerontoplasts membranes and stroma. Opening of the ring through oxygenolysis of pheophorbide a is catalyzed by the membrane-localized, nonheme iron-containing monooxygenase, pheophorbide a oxygenase (PaO) which yields red bilin RCC. This compound is channeled to RCCR which further reduces it to form pFCC. Both enzymes use reduced ferredoxin as immediate electron donor[PMID 15012204].

Reactions in order:
1. chlorophyll a + H2O => H+ + chlorophyllide a + phytol (EC 3.1.1.14; RXN-7738)
   enzyme: Chlorophyllase, encoded by CCACVL1_14921, CCACVL1_14923, CCACVL1_27677, CCACVL1_12445
2. chlorophyllide a + 2 H+ => pheophorbide a + Mg2+ (EC 4.99.1.10; RXN-7739)
   enzyme: magnesium dechelatase, encoded by CCACVL1_17316, CCACVL1_07710
3. pheophorbide a + dioxygen + 2 reduced ferredoxin [iron-sulfur] cluster + 2 H+ => epoxypheophorbide a + H2O + 2 oxidized ferredoxin [iron-sulfur] cluster (RXN-17252)
   enzyme: pheophorbide a oxygenase, encoded by CCACVL1_12646, CCACVL1_12647, CCACVL1_10832, CCACVL1_23430, CCACVL1_24078, CCACVL1_23380
4. epoxypheophorbide a + H2O => red chlorophyll catabolite (RXN-17253; spontaneous)
5. red chlorophyll catabolite + 2 reduced ferredoxin [iron-sulfur] cluster + 2 H+ => primary fluorescent chlorophyll catabolite + 2 oxidized ferredoxin [iron-sulfur] cluster (EC 1.3.7.12; RXN-7741)
   enzyme: red chlorophyll catabolite reductase, encoded by CCACVL1_26360
6. pheophorbide a + H2O + H+ => pyropheophorbide a + methanol + CO2 (EC 3.1.1.82; 3.1.1.82-RXN)
   enzyme: pheophorbidase, encoded by CCACVL1_28121
   follows step 2

Genes (14): CCACVL1_14921, CCACVL1_14923, CCACVL1_27677, CCACVL1_12445, CCACVL1_17316, CCACVL1_07710, CCACVL1_12646, CCACVL1_12647, CCACVL1_10832, CCACVL1_23430, CCACVL1_24078, CCACVL1_23380, CCACVL1_26360, CCACVL1_28121
